Organism: Streptomyces prasinopilosus. Proteins placed by automatic annotation (unreviewed entries).

Sub-pathway: (S)-malate from isocitrate
Step 2 of 2: malate synthase (EC 2.3.3.9). Genes: SAMN05216505_102290 (A0A1G6LWK8)
  glyoxylate + acetyl-CoA + H2O = (S)-malate + CoA + H(+) [RHEA:18181]

Pathway: glyoxylate cycle (carbohydrate metabolism) in Streptomyces prasinopilosus.
